Receptor: Ifngr1
Organism: Rattus norvegicus

Ligands in cell-cell communication lists:
Ifng (Interferon gamma): listed by ConnectomeDB2025; inferred from the human pair; PMID 10811850, 10986460, 11250200, 12165521